EMBL GEMs Bizionia echini DSM 23925: Lipids
Organism: Bizionia echini DSM 23925
7 reactions and 6 genes.
The model file names no subsystems; reactions are grouped by the subsystem or pathway that their identifiers have in BiGG, VMH, KEGG or MetaCyc, so a group may be only a fragment of its pathway.

- Acetyl-CoA + Decanoyl CoA <=> 3-Oxododecanoyl-CoA + CoA in the cytosol. Acetyl CoA C acyltransferase  decanoyl CoA (EC 2.3.1.16), encoded by WP_092208026.1.
- Acetyl-CoA + Dodecanoyl CoA n C120CoA <=> 3-Oxotetradecanoyl-CoA + CoA in the cytosol. Acetyl CoA C acyltransferase  dodecanoyl CoA, encoded by WP_092208026.1.
- O2 + 2 2-Methylbutanoyl-CoA => 2 H2O + 2 Trans-2-Methylbut-2-enoyl-CoA in the cytosol. Acyl CoA dehydrogenase  2 methylbutnoyl CoA (EC 1.3.99.2), encoded by WP_092208024.1.
- NAD+ + Decanoyl CoA <=> Trans-Dec-2-enoyl-CoA + H+ + NADH in the cytosol. Acyl CoA dehydrogenase  decanoyl CoA (EC 1.1.1, 1.3.99.3), encoded by WP_092209120.1.
- NAD+ + Dodecanoyl CoA n C120CoA <=> H+ + NADH + Trans Dodec 2 enoyl CoA in the cytosol. Acyl CoA dehydrogenase  dodecanoyl CoA, encoded by WP_092209120.1.
- NAD+ + 3-Hydroxy-2-methylpropanoate => H+ + NADH + S Methylmalonate semialdehyde in the cytosol. 3 hydroxyacyl CoA dehydrogenase, encoded by WP_092208028.1.
- Acetyl-CoA + 17 H+ + 6 Malonyl-CoA + 12 NADPH => 6 CO2 + 7 CoA + 5 H2O + 12 NADP+ + Tetradecanoate (n-C14:0) in the cytosol. B-ketoacyl synthetase (n-C14:0) (EC 2.3.1.41), encoded by WP_092206295.1 and WP_092209301.1.